Pathway: Carbapenem biosynthesis - Bacillus cereus biovar anthracis CI
KEGG pathway bal00332
Organism: Bacillus cereus biovar anthracis CI (Prokaryotes > Bacteria > Bacilli > Bacillus)
Derived from the reference map by orthology, which does not show that the pathway is active here.
Class: Metabolism > Biosynthesis of other secondary metabolites

Carbapenems are broad-spectrum beta-lactam antibiotics, which are often considered as the antibiotics of last resort. A naturally occurring carbapenem, thienamycin, was first discovered in Streptomyces cattleya. This diagram shows how a simple carbapenem, carbapenem-3-carboxylate, is synthesized from malonyl-CoA and pyrroline-5-carboxylate. For structurally complex carbapenems, such as thienamycin, olivanic acid, epi-thienamycin and carbapenems of the OA-6129 group, uncertainty remains about the mechanism and timing for the inversion of the C-5 carbapenam bridgehead, the desaturation of the C-2/C-3 bond and the attachment of the C-2 and C-6 side chains.

Reactions
* L-Glutamate => L-Glutamyl 5-phosphate. ATP + L-Glutamate <=> ADP + L-Glutamyl 5-phosphate (R00239, EC 2.7.2.11). Catalysed by glutamate 5-kinase: proB (BACI_c29470).
* L-Glutamyl 5-phosphate => L-Glutamate 5-semialdehyde. L-Glutamate 5-semialdehyde + Orthophosphate + NADP+ <=> L-Glutamyl 5-phosphate + NADPH + H+ (R03313, EC 1.2.1.41). Catalysed by glutamate-5-semialdehyde dehydrogenase: proA (BACI_c29460).
